EMBL GEMs Desulfonatronum thiosulfatophilum ASO4 2: Tyrosine, Tryptophan, and Phenylalanine Metabolism
Organism: Desulfonatronum thiosulfatophilum ASO4 2
22 reactions and 26 genes.
The model file names no subsystems; reactions are grouped by the subsystem or pathway that their identifiers have in BiGG, VMH, KEGG or MetaCyc, so a group may be only a fragment of its pathway.

1. 3-deoxy-D-arabino-heptulosonate 7-phosphate synthetase, EC 2.5.1.54
   D-Erythrose 4-phosphate + H2O + Phosphoenolpyruvate -> 2-Dehydro-3-deoxy-D-arabino-heptonate 7-phosphate + Phosphate  (cytosol)

2. 3-dehydroquinate synthase, EC 4.2.3.4
   2-Dehydro-3-deoxy-D-arabino-heptonate 7-phosphate -> 3-Dehydroquinate + Phosphate  (cytosol)

3. 3-dehydroquinate dehydratase, irreversible, EC 4.2.1.10
   3-Dehydroquinate -> 3-Dehydroshikimate + H2O  (cytosol)
   Genes: WP_092121802.1

4. Shikimate dehydrogenase, EC 1.1.1.282
   3-Dehydroshikimate + H+ + NADPH <-> NADP+ + Shikimate  (cytosol)
   Genes: WP_092117454.1

5. Shikimate kinase, EC 2.7.1.71
   ATP + Shikimate -> ADP + H+ + Shikimate 5-phosphate  (cytosol)
   Genes: WP_092116581.1 or WP_092122316.1

6. 3-phosphoshikimate 1-carboxyvinyltransferase, EC 2.5.1.19
   Phosphoenolpyruvate + Shikimate 5-phosphate <-> 5-O-(1-Carboxyvinyl)-3-phosphoshikimate + Phosphate  (cytosol)
   Genes: WP_092117335.1

7. Chorismate synthase, EC 4.2.3.5
   5-O-(1-Carboxyvinyl)-3-phosphoshikimate -> Chorismate + Phosphate  (cytosol)
   Genes: WP_092116386.1

8. Anthranilate synthase, EC 4.1.3.27
   Chorismate + L-Glutamine -> Anthranilate + L-Glutamate + H+ + Pyruvate  (cytosol)
   Genes: WP_092117327.1 or WP_092117331.1 or WP_092123570.1 or (WP_092117329.1 and WP_092117331.1)

9. Anthranilate phosphoribosyltransferase, EC 2.4.2.18
   Anthranilate + 5-Phospho-alpha-D-ribose 1-diphosphate -> Diphosphate + N-(5-Phospho-D-ribosyl)anthranilate  (cytosol)
   Genes: WP_092117327.1 or WP_092117331.1

10. Phosphoribosylanthranilate isomerase (irreversible), EC 5.3.1.24
   N-(5-Phospho-D-ribosyl)anthranilate -> 1-(2-Carboxyphenylamino)-1-deoxy-D-ribulose 5-phosphate  (cytosol)
   Genes: WP_092117323.1

11. Indole-3-glycerol-phosphate synthase, EC 4.1.1.48
   1-(2-Carboxyphenylamino)-1-deoxy-D-ribulose 5-phosphate + H+ -> C'-(3-Indolyl)-glycerol 3-phosphate + CO2 + H2O  (cytosol)
   Genes: WP_092117325.1

12. Tryptophan synthase (indoleglycerol phosphate), EC 4.2.1.20
   C'-(3-Indolyl)-glycerol 3-phosphate + L-Serine -> Glyceraldehyde 3-phosphate + H2O + L-Tryptophan  (cytosol)
   Genes: WP_092117319.1 or (WP_092117319.1 and WP_092117321.1) or (WP_092117319.1 and WP_092118908.1)

13. Tryptophan synthase (indoleglycerol phosphate), EC 4.2.1.20
   C'-(3-Indolyl)-glycerol 3-phosphate -> Glyceraldehyde 3-phosphate + Indole  (cytosol)
   Genes: WP_092117319.1

14. Tryptophan synthase (indole), EC 4.2.1.20
   Indole + L-Serine -> H2O + L-Tryptophan  (cytosol)
   Genes: WP_092117321.1 or WP_092118908.1

15. Phenylalanine transaminase, EC 2.6.1.9
   2-Oxoglutarate + L-Phenylalanine <-> L-Glutamate + Phenylpyruvate  (cytosol)
   Genes: WP_092117359.1 or WP_092119618.1 or WP_092120860.1 or WP_092122872.1 or WP_092123049.1 or WP_092123698.1 or WP_092123773.1

16. Tyrosine transaminase, EC 2.6.1.1, 2.6.1.5, 2.6.1.57
   2-Oxoglutarate + L-Tyrosine <-> 3-(4-Hydroxyphenyl)pyruvate + L-Glutamate  (cytosol)
   Genes: WP_092117359.1 or WP_092119618.1 or WP_092120860.1 or WP_092122872.1 or WP_092123049.1 or WP_092123698.1 or WP_092123773.1

17. Indolepyruvate ferredoxin oxidoreductase (hydroxyphenylpyvurate)
   3-(4-Hydroxyphenyl)pyruvate + CoA + Ferredoxin (oxidized form 4:2) <-> CO2 + H+ + 4 Hydroxyphenylacetyl CoA C29H42N7O18P3S + Ferredoxin (reduced form 4:2)  (cytosol)
   Genes: WP_092117800.1 and WP_092117803.1

18. Indolepyruvate ferredoxin oxidoreductase (phenylpyvurate)
   CoA + Phenylpyruvate + Ferredoxin (oxidized form 4:2) <-> CO2 + H+ + Phenylacetyl-CoA + Ferredoxin (reduced form 4:2)  (cytosol)
   Genes: WP_092117800.1 and WP_092117803.1

19. Indolepyruvate ferredoxin oxidoreductase
   CoA + Indolepyruvate + Ferredoxin (oxidized form 4:2) <-> CO2 + H+ + Ferredoxin (reduced form 4:2) + S-2-(indol-3-yl)acetyl-CoA  (cytosol)
   Genes: WP_092117800.1 and WP_092117803.1

20. Chorismate mutase, EC 5.4.99.5
   Chorismate -> Prephenate  (cytosol)
   Genes: WP_092117333.1 or WP_092117337.1

21. Prephenate dehydrogenase, EC 1.3.1.12
   NAD+ + Prephenate -> 3-(4-Hydroxyphenyl)pyruvate + CO2 + NADH  (cytosol)
   Genes: WP_092117333.1

22. Prephenate dehydratase, EC 4.2.1.91
   H+ + Prephenate -> CO2 + H2O + Phenylpyruvate  (cytosol)
   Genes: WP_092117337.1

Genes: WP_092117327.1, WP_092117331.1, WP_092123570.1, WP_092117329.1, WP_092117333.1, WP_092117337.1, WP_092116386.1, WP_092121802.1, WP_092117325.1, WP_092117800.1, WP_092117803.1, WP_092117359.1, WP_092119618.1, WP_092120860.1, WP_092122872.1, WP_092123049.1, WP_092123698.1, WP_092123773.1, WP_092117323.1, WP_092117335.1, WP_092117454.1, WP_092116581.1, WP_092122316.1, WP_092117319.1, WP_092117321.1, WP_092118908.1